Dimethylallyl diphosphate biosynthesis in Sula dactylatra

Class: Isoprenoid biosynthesis. Proteins placed by automatic annotation (unreviewed entries).

Sub-pathway: dimethylallyl diphosphate from isopentenyl diphosphate
Step 1 of 1: isopentenyl-diphosphate Delta-isomerase (EC 5.3.3.2). Genes: Idi1 (SULDAC_R13402, A0A851ANL0)
  isopentenyl diphosphate = dimethylallyl diphosphate [RHEA:23284]
